Organism: Paramuricea clavata. Proteins placed by automatic annotation (unreviewed entries).

Sub-pathway: (S)-dihydroorotate from bicarbonate
Step 2 of 3: aspartate carbamoyltransferase (EC 2.1.3.2); carbamoyl-phosphate synthase (glutamine-hydrolyzing) (EC 6.3.5.5); carbamoyl-phosphate synthase (ammonia) (EC 6.3.4.16); glutaminase (EC 3.5.1.2). Genes: PACLA_8A030134 (A0A6S7GJ62)
  carbamoyl phosphate + L-aspartate = N-carbamoyl-L-aspartate + phosphate + H(+) [RHEA:20013]
  hydrogencarbonate + L-glutamine + 2 ATP + H2O = carbamoyl phosphate + L-glutamate + 2 ADP + phosphate + 2 H(+) [RHEA:18633]
  hydrogencarbonate + NH4(+) + 2 ATP = carbamoyl phosphate + 2 ADP + phosphate + 2 H(+) [RHEA:18029]
  L-glutamine + H2O = L-glutamate + NH4(+) [RHEA:15889]

Sub-pathway: orotate from (S)-dihydroorotate (quinone route)
Step 1 of 1: dihydroorotate dehydrogenase (quinone) (EC 1.3.5.2). Genes: PACLA_8A066028 (A0A7D9ERD6)
  (S)-dihydroorotate + a quinone = orotate + a quinol [RHEA:30187]

Sub-pathway: UMP from orotate
Step 2 of 2: orotidine-5'-phosphate decarboxylase (EC 4.1.1.23); orotate phosphoribosyltransferase (EC 2.4.2.10). Genes: PACLA_8A011523 (A0A7D9DXZ3)
  orotidine 5'-phosphate + H(+) = UMP + CO2 [RHEA:11596]
  orotidine 5'-phosphate + diphosphate = orotate + 5-phospho-alpha-D-ribose 1-diphosphate [RHEA:10380]

Not placed at a step:
Other members. Genes: PACLA_8A005237 (A0A6S7HC72)

Pathway: UMP biosynthesis via de novo pathway (pyrimidine metabolism) in Paramuricea clavata.
